Organism: Coffea canephora
Source: MapMan bin assignment (PLAZA 5.0)

Genes assigned to this bin (1):
- Cc06_g04780

MapMan bin: Vesicle trafficking > endocytic trafficking > ESCRT-mediated sorting > ESCRT-I complex > component VPS37
Identifier: 22.4.1.1.3
Parent bin: Vesicle trafficking > endocytic trafficking > ESCRT-mediated sorting > ESCRT-I complex
